# Protein modification > phosphorylation > CMGC protein kinase superfamily > CDK protein kinase families > protein kinase (CDKB)

Organism: Pisum sativum
Source: MapMan bin assignment (PLAZA 5.0)

Genes assigned to this bin (1):
- Psat6g124080

Identifier: 18.4.3.1.2
Parent bin: Protein modification > phosphorylation > CMGC protein kinase superfamily > CDK protein kinase families
